Fatty acid beta-oxidation in Roseinatronobacter monicus

Class: Lipid metabolism. Proteins placed by automatic annotation (unreviewed entries).

Member: long-chain-acyl-CoA dehydrogenase (EC 1.3.8.8); medium-chain acyl-CoA dehydrogenase (EC 1.3.8.7). Genes: BD293_0418 (A0A543K9U3)
  a long-chain 2,3-saturated fatty acyl-CoA + oxidized [electron-transfer flavoprotein] + H(+) = a long-chain (2E)-enoyl-CoA + reduced [electron-transfer flavoprotein] [RHEA:17721]
  a medium-chain 2,3-saturated fatty acyl-CoA + oxidized [electron-transfer flavoprotein] + H(+) = a medium-chain (2E)-enoyl-CoA + reduced [electron-transfer flavoprotein] [RHEA:14477]
Member: 3-hydroxyacyl-CoA dehydrogenase (EC 1.1.1.35). Genes: BD293_0303 (A0A543K9H2), BD293_0420 (A0A543K9T3), BD293_1870 (A0A543KDS6)
  a (3S)-3-hydroxyacyl-CoA + NAD(+) = a 3-oxoacyl-CoA + NADH + H(+) [RHEA:22432]
